AGORA2 Paeniclostridium sordellii R28058: Glycolysis/gluconeogenesis
Organism: Paeniclostridium sordellii R28058
29 reactions and 27 genes.
Reactions are grouped by the subsystem they have in other AGORA2 strains.

1. 6-phospho-beta-glucosidase (6PHBG), EC 3.2.1.86
   H2O + Salicin 6-phosphate => 2-(Hydroxymethyl)phenol + D-Glucose 6-phosphate  (cytoplasm)
   Genes: Paeniclostridium_sordellii_R28058__.RAST.CDS.3596 or Paeniclostridium_sordellii_R28058__.RAST.CDS.2009
   MetaNetX MNXR68225

2. alpha-D-Glucose 6-phosphate ketol-isomerase (G6PI), EC 5.3.1.9
   D-Glucose 6-phosphate <=> beta-D-glucose 6-phosphate  (cytoplasm)
   Genes: Paeniclostridium_sordellii_R28058__.RAST.CDS.2946
   MetaNetX MNXR69084

3. beta-D-Glucose 6-phosphate ketol-isomerase (G6PI3), EC 5.3.1.9
   beta-D-glucose 6-phosphate <=> D-Fructose 6-phosphate  (cytoplasm)
   Genes: Paeniclostridium_sordellii_R28058__.RAST.CDS.2946
   MetaNetX MNXR82946

4. Phosphofructokinase (PFK), EC 2.7.1.11
   ATP + D-Fructose 6-phosphate => ADP + D-Fructose 1,6-bisphosphate + H+  (cytoplasm)
   Genes: Paeniclostridium_sordellii_R28058__.RAST.CDS.2973
   MetaNetX MNXR102507

5. Fructose-Bisphosphate Aldolase (FBA), EC 4.1.2.13
   D-Fructose 1,6-bisphosphate <=> Dihydroxyacetone phosphate + Glyceraldehyde 3-phosphate  (cytoplasm)
   Genes: Paeniclostridium_sordellii_R28058__.RAST.CDS.3032
   Rhea 14732; KEGG R01068; MetaNetX MNXR99459

6. Triose-Phosphate Isomerase (TPI), EC 5.3.1.1
   Dihydroxyacetone phosphate <=> Glyceraldehyde 3-phosphate  (cytoplasm)
   Genes: Paeniclostridium_sordellii_R28058__.RAST.CDS.2893
   KEGG R01015; MetaNetX MNXR104918

7. Glyceraldehyde-3-Phosphate Dehydrogenase (GAPD), EC 1.2.1.12, 1.2.1.59
   Glyceraldehyde 3-phosphate + NAD+ + phosphate <=> 3-Phospho-D-glyceroyl phosphate + H+ + NADH  (cytoplasm)
   Genes: Paeniclostridium_sordellii_R28058__.RAST.CDS.2895 or Paeniclostridium_sordellii_R28058__.RAST.CDS.907
   Rhea 10303; KEGG R01061; MetaNetX MNXR100040

8. Phosphoglycerate Kinase (PGK), EC 2.7.2.3
   3-Phospho-D-glycerate + ATP <=> 3-Phospho-D-glyceroyl phosphate + ADP  (cytoplasm)
   Genes: Paeniclostridium_sordellii_R28058__.RAST.CDS.2894
   Rhea 14804; KEGG R01512; MetaNetX MNXR102538

9. Fructose-Bisphosphatase (FBP), EC 3.1.3.11
   D-Fructose 1,6-bisphosphate + H2O => D-Fructose 6-phosphate + phosphate  (cytoplasm)
   Genes: Paeniclostridium_sordellii_R28058__.RAST.CDS.3455 or Paeniclostridium_sordellii_R28058__.RAST.CDS.990
   MetaNetX MNXR99465

10. Glucose-6-Phosphate Isomerase (PGI), EC 5.3.1.9
   D-Glucose 6-phosphate <=> D-Fructose 6-phosphate  (cytoplasm)
   Genes: Paeniclostridium_sordellii_R28058__.RAST.CDS.2946
   MetaNetX MNXR102535

11. Phosphoglucomutase (PGMT), EC 5.4.2.2, 5.4.2.5, 5.4.2.8
   D-Glucose 1-phosphate <=> D-Glucose 6-phosphate  (cytoplasm)
   KEGG R08639; MetaNetX MNXR102548

12. Salicin 6 phosphate glucohydrolase (6PHBG2), EC 3.2.1.86
   H2O + Salicin 6-phosphate => 2-(Hydroxymethyl)phenol + beta-D-glucose 6-phosphate  (cytoplasm)
   Genes: Paeniclostridium_sordellii_R28058__.RAST.CDS.2009 or Paeniclostridium_sordellii_R28058__.RAST.CDS.3596
   MetaNetX MNXR54928

13. Arbutin 6-phosphate glucohydrolase (AB6PGH), EC 3.2.1.86
   Arbutin 6-phosphate + H2O => D-Glucose 6-phosphate + Hydroquinone  (cytoplasm)
   Genes: Paeniclostridium_sordellii_R28058__.RAST.CDS.2009 or Paeniclostridium_sordellii_R28058__.RAST.CDS.3596
   MetaNetX MNXR80352

14. Arbutin 6-phosphate glucohydrolase (AB6PGH2), EC 3.2.1.86
   Arbutin 6-phosphate + H2O => beta-D-glucose 6-phosphate + Hydroquinone  (cytoplasm)
   Genes: Paeniclostridium_sordellii_R28058__.RAST.CDS.2009 or Paeniclostridium_sordellii_R28058__.RAST.CDS.3596
   MetaNetX MNXR79708

15. alcohol dehydrogenase (ethanol) (ALCD2x), EC 1.1.1.1, 1.1.1.71
   Ethanol + NAD+ <=> Acetaldehyde + H+ + NADH  (cytoplasm)
   Genes: Paeniclostridium_sordellii_R28058__.RAST.CDS.3010 or Paeniclostridium_sordellii_R28058__.RAST.CDS.1749
   Rhea 25293; KEGG R00754; MetaNetX MNXR95725

16. Aldehyde Dehydrogenase (Acetaldehyde, NAD) (ALDD2x), EC 1.2.1.3, 1.2.1.5
   Acetaldehyde + H2O + NAD+ => Acetate + 2 H+ + NADH  (cytoplasm)
   Genes: Paeniclostridium_sordellii_R28058__.RAST.CDS.422
   Rhea 25297; KEGG R00710; MetaNetX MNXR95749

17. Acetyl Coenzyme A Synthetase (ACS), EC 6.2.1.1
   Acetate + ATP + CoA => Acetyl-CoA + AMP + Diphosphate  (cytoplasm)
   Rhea 23179; KEGG R00235; MetaNetX MNXR95413

18. 6-phospho-beta-glucosidase (BGLA1), EC 3.2.1.86
   6-Phospho-beta-D-glucosyl-(1,4)-D-glucose + H2O => D-Glucose 6-phosphate + D-glucose  (cytoplasm)
   Genes: Paeniclostridium_sordellii_R28058__.RAST.CDS.3596 or Paeniclostridium_sordellii_R28058__.RAST.CDS.2009
   MetaNetX MNXR93692

19. aldose 1-epimerase (glucose), reversible (GALM1r), EC 5.1.3.3
   beta D-glucose <=> D-glucose  (cytoplasm)
   Genes: Paeniclostridium_sordellii_R28058__.RAST.CDS.1595
   MetaNetX MNXR93728

20. Enolase (ENO), EC 4.2.1.11
   D-Glycerate 2-phosphate <=> H2O + Phosphoenolpyruvate  (cytoplasm)
   Genes: Paeniclostridium_sordellii_R28058__.RAST.CDS.2891
   Rhea 10167; KEGG R00658; MetaNetX MNXR97932

21. Pyruvate Kinase (PYK), EC 2.7.1.40
   ADP + H+ + Phosphoenolpyruvate => ATP + Pyruvate  (cytoplasm)
   Genes: Paeniclostridium_sordellii_R28058__.RAST.CDS.2972
   Rhea 18160; KEGG R00200; MetaNetX MNXR103371

22. L-Lactate Dehydrogenase (LDH_L), EC 1.1.1.27
   L-lactate + NAD+ <=> H+ + NADH + Pyruvate  (cytoplasm)
   Genes: Paeniclostridium_sordellii_R28058__.RAST.CDS.2822 or Paeniclostridium_sordellii_R28058__.RAST.CDS.1587
   Rhea 23447; KEGG R00703; MetaNetX MNXR101040

23. Pyruvate,phosphate dikinase. (PPDK), EC 2.7.9.1
   ATP + phosphate + Pyruvate => AMP + H+ + Phosphoenolpyruvate + Diphosphate  (cytoplasm)
   Genes: Paeniclostridium_sordellii_R28058__.RAST.CDS.273
   MetaNetX MNXR4389

24. fructose-1-phosphate kinase (FRUK), EC 2.7.1.56
   ATP + D-Fructose 1-phosphate => ADP + D-Fructose 1,6-bisphosphate + H+  (cytoplasm)
   Genes: Paeniclostridium_sordellii_R28058__.RAST.CDS.847 and Paeniclostridium_sordellii_R28058__.RAST.CDS.938
   MetaNetX MNXR2301

25. glucose-1-phosphate adenylyltransferase (GLGC), EC 2.7.7.27
   ATP + D-Glucose 1-phosphate + H+ => ADP alpha-D-glucoside(2-) + Diphosphate  (cytoplasm)
   Genes: Paeniclostridium_sordellii_R28058__.RAST.CDS.3199 and Paeniclostridium_sordellii_R28058__.RAST.CDS.3198
   MetaNetX MNXR33815

26. pyruvate dehydrogenase (dihydrolipoamide dehydrogenase) (PDHc), EC 1.8.1.4
   dihydrolipoamide + NAD+ => H+ + lipoamide + NADH  (cytoplasm)
   Genes: Paeniclostridium_sordellii_R28058__.RAST.CDS.3088
   MetaNetX MNXR55548

27. Phosphofructokinase (PFK_2), EC 2.7.1.11
   ATP + D-Tagatose 6-phosphate => ADP + H+ + D-Tagatose 1,6-biphosphate  (cytoplasm)
   Genes: (Paeniclostridium_sordellii_R28058__.RAST.CDS.938 and Paeniclostridium_sordellii_R28058__.RAST.CDS.847) or Paeniclostridium_sordellii_R28058__.RAST.CDS.2973
   MetaNetX MNXR4173

28. Phosphoglycerate Mutase (PGM), EC 5.4.2.1, 5.4.2.11, 5.4.2.12
   D-Glycerate 2-phosphate <=> 3-Phospho-D-glycerate  (cytoplasm)
   Genes: Paeniclostridium_sordellii_R28058__.RAST.CDS.1480 or Paeniclostridium_sordellii_R28058__.RAST.CDS.2892
   Rhea 15904; KEGG R01518; MetaNetX MNXR102547

29. D-Glyceraldehyde:NAD+ Oxidoreductase Ec:1.2.1.3 (r0392)
   D-Glyceraldehyde + H2O + NAD+ <=> D-glycerate + 2 H+ + NADH  (cytoplasm)
   Genes: Paeniclostridium_sordellii_R28058__.RAST.CDS.422
   MetaNetX MNXR2740